One subsystem of 2060067.5 (emmamglass/ProbioticsAndWomensHealth), a genome-scale metabolic model of Chimaeribacter californicus: 3 reactions and 2 genes.
The model file names no subsystems; reactions are grouped by the subsystem or pathway that their identifiers have in BiGG, VMH, KEGG or MetaCyc, so a group may be only a fragment of its pathway.
Identifiers like xtn:FD63_09840 are KEGG genes, often of other species, which seem to stand in for this genome's matching genes.

- Plasmenylethanolamine + H2O ⇌ 2-Acyl-1-(1-alkenyl)-sn-glycero-3-phosphate + H+ + Aminoethanol in the cytosol. R07385 (EC 3.1.4.4), encoded by xtn:FD63_09840.
- 1-Radyl-2-acyl-sn-glycero-3-phosphocholine + H2O ⇌ 1-Alkyl-sn-glycero-3-phosphocholine + Carboxylic acid + H+ in the cytosol. Plasmanylcholine 2-acylhydrolase (EC 3.1.1.4), encoded by raq:Rahaq2_4342.
- H2O + Plasmenylethanolamine ⇌ 1-Alkenylglycerophosphoethanolamine + Carboxylic acid + H+ in the cytosol. Plasmenylethanolamine 2-acylhydrolase (EC 3.1.1.4), encoded by raq:Rahaq2_4342.

Subsystem: Ether lipid metabolism